Pathway: Monoterpenoid biosynthesis - Carica papaya (papaya)
KEGG pathway cpap00902
Organism: Carica papaya (papaya) (Eukaryotes > Plants > Eudicots > Papaya family)
Projected from a reference pathway through KEGG orthologs, so not all of it need apply to this organism.
Class: Metabolism > Metabolism of terpenoids and polyketides

Monoterpenoids (C10 terpenoids) are a group of terpenoids consisting of two isoprene units. They are derived from geranyl diphosphate (GPP). Most monoterpenoids are volatile oils with highly distinctive aromas and flavors, such as essential oils, turpentine, and oleoresins of coniferous plants. This map shows some examples. The monoterpene ketone l-menthone is specifically converted to l-menthol and d-neomenthol in mature peppermint leaves. The iridoids constitute a family of highly oxygenated monoterpenes, mixtures of which are present in many medicinal plants, such as valerian. They are derived from geraniol or nerol via oxidation of a terminal methyl group. The cyclopentane ring of loganin can itself be cleaved in a further P450-dependent step, leading to secologanin, which provides the carbon skeleton for many powerfully bioactive secondary metabolites of indole alkaloids.

Reactions:
- (+)-Borneol => (+)-Camphor. (+)-Borneol + NAD+ <=> (+)-Camphor + NADH + H+ (R02944, EC 1.1.1.198). Catalysed by (+)-borneol dehydrogenase: 110810593.
- (-)-Menthone => (+)-Neomenthol. (+)-Neomenthol + NADP+ <=> (-)-Menthone + NADPH + H+ (R02548, EC 1.1.1.208). Catalysed by (+)-neomenthol dehydrogenase: 110807697, 110811180, 110819507, 110819565, 110824928.
